Mvb12a
Organism: Mus musculus (translated from human by orthology)
Evidence: text mining, prediction, high-throughput screens or automatic expansion of pathway diagrams; not curated as such by hand
Identifier: Q78HU3
Protein name: Multivesicular body subunit 12A

Text-mined or predicted regulation:
Transcription factors without a cited paper, each regulates transcription of Mvb12a: Ctcf, E2f1, E2f4, Egr1, Ets1, Fos, Mitf, Prdm14, Stat1, Znf263 [PAZAR, DoRothEA confidence D]; Foxj2, Irf2, Nfya, Nfyb, Znf207, Znf740 [ReMap, DoRothEA confidence D]